Organism: Aestuariibaculum lutulentum L182, genome GCF_032926325.1 (Bacteroidota); 3 of 5 orthologous groups of one pathway present.

- DeoD, Purine-nucleoside phosphorylase (COG0813; EC 2.4.2.1): R1X58_RS09525 (WP_240574682.1, 232 aa)
  (1) a purine D-ribonucleoside + phosphate = a purine nucleobase + alpha-D-ribose 1-phosphate. (2) a purine 2'-deoxy-D-ribonucleoside + phosphate = a purine nucleobase + 2-deoxy-alpha-D-ribose 1-phosphate
- XapA, Purine nucleoside phosphorylase (COG0005; EC 2.4.2.1): R1X58_RS03295 (WP_240571926.1, 270 aa)
  (1) a purine D-ribonucleoside + phosphate = a purine nucleobase + alpha-D-ribose 1-phosphate. (2) a purine 2'-deoxy-D-ribonucleoside + phosphate = a purine nucleobase + 2-deoxy-alpha-D-ribose 1-phosphate
- HptA, Hypoxanthine-guanine phosphoribosyltransferase (COG0634; EC 2.4.2.8): R1X58_RS03035 (WP_240571879.1, 369 aa)
  IMP + diphosphate = hypoxanthine + 5-phospho-alpha-D-ribose 1-diphosphate
Not found in this genome: Apt (COG0503), Hpt1 (COG2236)

Pathway or system: Purine salvage.
